Omega-6 fatty acid metabolism in Haemonchus contortus
Subsystem of Haecon_GEMv0.2 (haecon-GEM), a genome-scale metabolic model of Haemonchus contortus. It holds 52 reactions and 19 genes.

1. linoleoyl-CoA,ferrocytochrome b5:oxygen oxidoreductase (6,7 cis-dehydrogenating) (MAR02368), EC 1.14.19.3
   H+ + linoleoyl-CoA + NADPH + O2 -> gamma-linolenoyl-CoA + 2 H2O + NADP+  (cytosol)
   Genes: V3C99_010365

2. MAR02371, EC 2.3.1.199
   gamma-linolenoyl-CoA + H+ + malonyl-CoA -> 3-oxo-dihomo-gamma-linolenoyl-CoA + CO2 + CoA  (cytosol)
   Genes: V3C99_007688
   Evidence: PMID 10970790

3. MAR02374
   3-oxo-dihomo-gamma-linolenoyl-CoA + H+ + NADPH -> 3(S)-hydroxy-dihomo-gamma-linolenoyl-CoA + NADP+  (cytosol)

4. MAR02376
   3(S)-hydroxy-dihomo-gamma-linolenoyl-CoA -> H2O + trans-2-cis,cis,cis-8,11,14-eicosatetraenoyl-CoA  (cytosol)

5. MAR02378, EC 1.3.1.93
   H+ + NADPH + trans-2-cis,cis,cis-8,11,14-eicosatetraenoyl-CoA -> dihomo-gamma-linolenoyl-CoA + NADP+  (cytosol)
   Genes: V3C99_012046
   Evidence: PMID 10970790

6. MAR02380, EC 1.14.19.-
   dihomo-gamma-linolenoyl-CoA + H+ + NADPH + O2 -> arachidonyl-CoA + 2 H2O + NADP+  (cytosol)
   Genes: V3C99_010365

7. MAR02383, EC 2.3.1.199
   arachidonyl-CoA + H+ + malonyl-CoA -> 3-oxo-docosa-7,10,13,16-all-cis-tetraenoyl-CoA + CO2 + CoA  (cytosol)
   Genes: V3C99_007688
   Evidence: PMID 10970790

8. MAR02415, EC 2.3.1.199
   dihomo-gamma-linolenoyl-CoA + H+ + malonyl-CoA -> 3-oxo-docosa-cis,cis,cis-10,13,16-trienoyl-CoA + CO2 + CoA  (cytosol)
   Genes: V3C99_007688
   Evidence: PMID 10970790

9. MAR02389, EC 4.2.1.134
   3(S)-hydroxy-docosa-7,10,13,16-all-cis-tetraenoyl-CoA -> (2E,7Z,10Z,13Z,16Z)-docosapentaenoyl-CoA + H2O  (cytosol)
   Genes: V3C99_000500 or V3C99_017723
   Evidence: PMID 10970790

10. MAR02391
   (2E,7Z,10Z,13Z,16Z)-docosapentaenoyl-CoA + H+ + NADPH -> (7Z,10Z,13Z,16Z)-docosatetraenoyl-CoA + NADP+  (cytosol)

11. MAR02393
   (7Z,10Z,13Z,16Z)-docosatetraenoyl-CoA + H+ + NADPH + O2 -> (4Z,7Z,10Z,13Z,16Z)-docosapentaenoyl-CoA + 2 H2O + NADP+  (cytosol)

12. MAR02395, EC 2.3.1.199
   (7Z,10Z,13Z,16Z)-docosatetraenoyl-CoA + H+ + malonyl-CoA -> 3-oxo-tetracosa-9,12,15,18-all-cis-tetraenoyl-CoA + CO2 + CoA  (cytosol)
   Genes: V3C99_007688

13. MAR02399, EC 4.2.1.134
   3(S)-hydroxy-tetracosa-12,15,18,21-all-cis-tetraenoyl-CoA -> 2-trans-9,12,15,18-all-cis-tetracosapentaenoyl-CoA + H2O  (cytosol)
   Genes: V3C99_000500 or V3C99_017723
   Evidence: PMID 10970790

14. MAR02401, EC 1.3.1.93
   2-trans-9,12,15,18-all-cis-tetracosapentaenoyl-CoA + H+ + NADPH -> (9Z,12Z,15Z,18Z)-tetracosatetraenoyl-CoA + NADP+  (cytosol)
   Genes: V3C99_012046
   Evidence: PMID 10970790

15. MAR02403
   (9Z,12Z,15Z,18Z)-tetracosatetraenoyl-CoA + H+ + NADPH + O2 -> (6Z,9Z,12Z,15Z,18Z)-tetracosapentaenoyl-CoA + 2 H2O + NADP+  (cytosol)

16. MAR02408, EC 1.3.3.6
   (6Z,9Z,12Z,15Z,18Z)-tetracosapentaenoyl-CoA + FAD -> FADH2 + trans-2-all-cis-6,9,12,15,18-tetracosahexaenoyl-CoA  (peroxisome)
   Genes: V3C99_007326 or V3C99_009513
   Evidence: PMID 11734209

17. MAR02409, EC 4.2.1.17
   H2O + trans-2-all-cis-6,9,12,15,18-tetracosahexaenoyl-CoA -> 3(S)-hydroxy-tetracosa-6,9,12,15,18-all-cis-pentaenoyl-CoA  (peroxisome)
   Genes: V3C99_005832 and V3C99_013502
   Evidence: PMID 11734209

18. MAR02410, EC 1.1.1.35, 1.1.1.211
   3(S)-hydroxy-tetracosa-6,9,12,15,18-all-cis-pentaenoyl-CoA + NAD+ -> 3-oxo-all-cis-6,9,12,15,18-tetracosapentaenoyl-CoA + H+ + NADH  (peroxisome)
   Genes: V3C99_000507 and V3C99_011642
   Evidence: PMID 11734209

19. (4Z,7Z,10Z,13Z,16Z)-docosapentaenoyl-CoA:acetyl-CoA C-acyltransferase (MAR02411), EC 2.3.1.16
   3-oxo-all-cis-6,9,12,15,18-tetracosapentaenoyl-CoA + CoA -> (4Z,7Z,10Z,13Z,16Z)-docosapentaenoyl-CoA + acetyl-CoA  (peroxisome)
   Genes: V3C99_000507 and V3C99_015297
   Evidence: PMID 11734209

20. MAR03469, EC 2.3.1.16
   (4Z,7Z,10Z)-hexadecatrienoyl-CoA + acetyl-CoA <-> 3-oxo-(6Z,9Z,12Z)-octadecatrienoyl-CoA + CoA  (peroxisome)
   Genes: V3C99_000507 and V3C99_015297
   Evidence: PMID 10407780, 7775433

21. MAR03468, EC 1.1.1.35, 1.1.1.211
   3(S)-hydroxy-(6Z,9Z,12Z)-octadecatrienoyl-CoA + NAD+ <-> 3-oxo-(6Z,9Z,12Z)-octadecatrienoyl-CoA + H+ + NADH  (peroxisome)
   Genes: V3C99_000507 and V3C99_011642
   Evidence: PMID 10407780, 7775433

22. MAR02419, EC 4.2.1.134
   3(S)-hydroxy-10,13,16-all-cis-docosatrienoyl-CoA -> H2O + trans,cis,cis,cis-2,10,13,16-docosatetraenoyl-CoA  (cytosol)
   Genes: V3C99_000500 or V3C99_017723
   Evidence: PMID 10970790

23. MAR02421, EC 1.3.1.93
   H+ + NADPH + trans,cis,cis,cis-2,10,13,16-docosatetraenoyl-CoA -> 10,13,16-docosatrienoyl-CoA + NADP+  (cytosol)
   Genes: V3C99_012046
   Evidence: PMID 10970790

24. MAR02423, EC 2.3.1.199
   H+ + linoleoyl-CoA + malonyl-CoA -> 3-oxoeicosa-cis,cis-11,14-dienoyl-CoA + CO2 + CoA  (cytosol)
   Genes: V3C99_007688
   Evidence: PMID 10970790

25. MAR02428, EC 4.2.1.134
   (3S)-hydroxy-eicosa-cis,cis-11,14-dienoyl-CoA -> H2O + trans,cis,cis-2,11,14-eicosatrienoyl-CoA  (cytosol)
   Genes: V3C99_000500 or V3C99_017723
   Evidence: PMID 10970790

26. MAR02430, EC 1.3.1.93
   H+ + NADPH + trans,cis,cis-2,11,14-eicosatrienoyl-CoA -> (11Z,14Z)-eicosadienoyl-CoA + NADP+  (cytosol)
   Genes: V3C99_012046
   Evidence: PMID 10970790

27. MAR02433, EC 2.3.1.199
   (11Z,14Z)-eicosadienoyl-CoA + H+ + malonyl-CoA -> 3-oxodocasa-cis,cis-13,16-dienoyl-CoA + CO2 + CoA  (cytosol)
   Genes: V3C99_007688
   Evidence: PMID 10970790

28. MAR02435, EC 4.2.1.134
   (3S)-hydroxy-docasa-cis,cis-13,16-dienoyl-CoA -> H2O + trans,cis,cis-2,13,16-docasatrienoyl-CoA  (cytosol)
   Genes: V3C99_000500 or V3C99_017723
   Evidence: PMID 10970790

29. MAR02436, EC 1.3.1.93
   H+ + NADPH + trans,cis,cis-2,13,16-docasatrienoyl-CoA -> (13Z,16Z)-docosadienoyl-CoA + NADP+  (cytosol)
   Genes: V3C99_012046
   Evidence: PMID 10970790

30. MAR03444, EC 1.3.8.7, 1.3.8.8, 1.3.8.9, 1.3.99.-
   arachidonyl-CoA + FAD -> 2-trans-cis,cis,cis,cis-4,8,11,14-eicosapentaenoyl-CoA + FADH2  (mitochondria)
   Genes: V3C99_001197 or V3C99_013637
   Evidence: PMID 10407780, 7775433

31. MAR03445, EC 5.3.3.8
   2-trans-cis,cis,cis,cis-4,8,11,14-eicosapentaenoyl-CoA -> trans-3-cis-5,8,11,14-eicosapentaenoyl-CoA  (mitochondria)
   Genes: V3C99_013502
   Evidence: PMID 7775433, 10407780

32. MAR03446, EC 1.3.1.34
   2-trans-cis,cis,cis,cis-4,8,11,14-eicosapentaenoyl-CoA + H+ + NADPH -> NADP+ + trans-3-cis-8,11,14-eicosatetraenoyl-CoA  (mitochondria)
   Genes: V3C99_011015
   Evidence: PMID 10407780, 7775433

33. MAR03447, EC 5.3.3.8, 5.3.3.-
   trans-3-cis-8,11,14-eicosatetraenoyl-CoA -> trans-2-cis,cis,cis-8,11,14-eicosatetraenoyl-CoA  (mitochondria)
   Genes: V3C99_013502
   Evidence: PMID 10407780, 7775433

34. MAR03449, EC 4.2.1.17
   H2O + trans-2-cis,cis,cis-8,11,14-eicosatetraenoyl-CoA -> 3(S)-hydroxy-dihomo-gamma-linolenoyl-CoA  (mitochondria)
   Genes: V3C99_005832
   Evidence: PMID 7775433, 10407780, 10970790

35. MAR03450, EC 1.1.1.35, 1.1.1.211
   3(S)-hydroxy-dihomo-gamma-linolenoyl-CoA + NAD+ -> 3-oxo-dihomo-gamma-linolenoyl-CoA + H+ + NADH  (mitochondria)
   Genes: (V3C99_014647 or V3C99_018939) and V3C99_005832 and V3C99_009075
   Evidence: PMID 7775433, 10407780, 10970790

36. MAR03448, EC 1.3.8.7, 1.3.8.8, 1.3.8.9, 1.3.99.-
   dihomo-gamma-linolenoyl-CoA + FAD -> FADH2 + trans-2-cis,cis,cis-8,11,14-eicosatetraenoyl-CoA  (mitochondria)
   Genes: V3C99_001197 or V3C99_013637

37. MAR03452, EC 1.3.8.7, 1.3.8.8, 1.3.8.9, 1.3.99.-
   FAD + gamma-linolenoyl-CoA -> (2E,6Z,9Z,12Z)-octadecatetraenoyl-CoA + FADH2  (mitochondria)
   Genes: V3C99_001197 or V3C99_013637
   Evidence: PMID 10407780, 7775433

38. MAR03453, EC 4.2.1.17
   (2E,6Z,9Z,12Z)-octadecatetraenoyl-CoA + H2O -> 3(S)-hydroxy-(6Z,9Z,12Z)-octadecatrienoyl-CoA  (mitochondria)
   Genes: V3C99_005832
   Evidence: PMID 10407780, 7775433

39. MAR03454, EC 1.1.1.35, 1.1.1.211
   3(S)-hydroxy-(6Z,9Z,12Z)-octadecatrienoyl-CoA + NAD+ <-> 3-oxo-(6Z,9Z,12Z)-octadecatrienoyl-CoA + H+ + NADH  (mitochondria)
   Genes: (V3C99_014647 or V3C99_018939) and V3C99_005832 and V3C99_009075
   Evidence: PMID 10407780, 7775433

40. MAR03455, EC 2.3.1.16, 1.1.1.211
   (4Z,7Z,10Z)-hexadecatrienoyl-CoA + acetyl-CoA <-> 3-oxo-(6Z,9Z,12Z)-octadecatrienoyl-CoA + CoA  (mitochondria)
   Genes: V3C99_000507 and V3C99_002456 and V3C99_005832
   Evidence: PMID 10407780, 7775433

41. MAR03456, EC 1.3.8.7, 1.3.8.8, 1.3.8.9, 1.3.99.-
   (4Z,7Z,10Z)-hexadecatrienoyl-CoA + O2 -> (2E,4Z,7Z,10Z)-hexadecatetraenoyl-CoA + H2O2  (mitochondria)
   Genes: V3C99_001197 or V3C99_013637
   Evidence: PMID 10407780, 7775433

42. MAR03457, EC 1.3.1.34
   (2E,4Z,7Z,10Z)-hexadecatetraenoyl-CoA + H+ + NADPH <-> (3Z,7Z,10Z)-hexadecatrienoyl-CoA + NADP+  (mitochondria)
   Genes: V3C99_011015
   Evidence: PMID 10407780, 7775433

43. MAR03458, EC 5.3.3.8
   (3Z,7Z,10Z)-hexadecatrienoyl-CoA -> trans,cis,cis-2,7,10-hexadecatrienoyl-CoA  (mitochondria)
   Genes: V3C99_013502
   Evidence: PMID 10407780, 7775433

44. MAR03459, EC 1.3.3.6
   arachidonyl-CoA + FAD -> 2-trans-cis,cis,cis,cis-4,8,11,14-eicosapentaenoyl-CoA + FADH2  (peroxisome)
   Genes: V3C99_007326 or V3C99_009513
   Evidence: PMID 10407780, 7775433

45. MAR03460, EC 5.3.3.8
   2-trans-cis,cis,cis,cis-4,8,11,14-eicosapentaenoyl-CoA -> trans-3-cis-5,8,11,14-eicosapentaenoyl-CoA  (peroxisome)
   Genes: V3C99_005832 and V3C99_013502
   Evidence: PMID 7775433, 10407780

46. MAR03462, EC 5.3.3.8
   trans-3-cis-8,11,14-eicosatetraenoyl-CoA -> trans-2-cis,cis,cis-8,11,14-eicosatetraenoyl-CoA  (peroxisome)
   Genes: V3C99_005832 and V3C99_013502
   Evidence: PMID 10407780, 7775433

47. MAR03463, EC 4.2.1.17
   H2O + trans-2-cis,cis,cis-8,11,14-eicosatetraenoyl-CoA -> 3(S)-hydroxy-dihomo-gamma-linolenoyl-CoA  (peroxisome)
   Genes: V3C99_005832 and V3C99_013502
   Evidence: PMID 7775433, 10407780, 10970790

48. MAR03464, EC 1.1.1.35, 1.1.1.211
   3(S)-hydroxy-dihomo-gamma-linolenoyl-CoA + NAD+ -> 3-oxo-dihomo-gamma-linolenoyl-CoA + H+ + NADH  (peroxisome)
   Genes: V3C99_000507 and V3C99_011642
   Evidence: PMID 7775433, 10407780, 10970790

49. MAR03466, EC 1.3.3.6
   FAD + gamma-linolenoyl-CoA -> (2E,6Z,9Z,12Z)-octadecatetraenoyl-CoA + FADH2  (peroxisome)
   Genes: V3C99_007326 or V3C99_009513
   Evidence: PMID 10407780, 7775433

50. MAR03467, EC 4.2.1.17
   (2E,6Z,9Z,12Z)-octadecatetraenoyl-CoA + H2O -> 3(S)-hydroxy-(6Z,9Z,12Z)-octadecatrienoyl-CoA  (peroxisome)
   Genes: V3C99_005832 and V3C99_013502
   Evidence: PMID 10407780, 7775433

51. MAR03470, EC 1.3.3.6
   (4Z,7Z,10Z)-hexadecatrienoyl-CoA + FAD -> (2E,4Z,7Z,10Z)-hexadecatetraenoyl-CoA + FADH2  (peroxisome)
   Genes: V3C99_007326 or V3C99_009513
   Evidence: PMID 10407780, 7775433

52. MAR03472, EC 5.3.3.8
   (3Z,7Z,10Z)-hexadecatrienoyl-CoA -> trans,cis,cis-2,7,10-hexadecatrienoyl-CoA  (peroxisome)
   Genes: V3C99_005832 and V3C99_013502
   Evidence: PMID 10407780, 7775433